DTDP-L-rhamnose biosynthesis in Limnochorda pilosa

Class: Carbohydrate biosynthesis. Proteins placed by automatic annotation (unreviewed entries).

Other members. Genes: LIP_2129 (A0A0K2SLI8)
